One subsystem of EMBL GEMs Pseudorhodobacter wandonensis KCTC 23672, a genome-scale metabolic model of Pseudorhodobacter wandonensis KCTC 23672: 4 reactions and 2 genes.
The model file names no subsystems; reactions are grouped by the subsystem or pathway that their identifiers have in BiGG, VMH, KEGG or MetaCyc, so a group may be only a fragment of its pathway.

1. Fatty acid biosynthesis (n-C20:0)
   3 H+ + Malonyl-[acyl-carrier protein] + 2 Nicotinamide adenine dinucleotide phosphate - reduced + Octadecanoyl-ACP (n-C18:0ACP) → Acyl carrier protein + CO2 + H2O + 2 Nicotinamide adenine dinucleotide phosphate + Eicosanoyl-ACP (n-C20:0)  (cytosol)

2. B-ketoacyl synthetase (octadecanoate), EC 2.3.1.41
   Acetyl-CoA + 23 H+ + 8 Malonyl-CoA + 16 Nicotinamide adenine dinucleotide phosphate - reduced → 8 CO2 + 9 Coenzyme A + 7 H2O + 16 Nicotinamide adenine dinucleotide phosphate + Octadecanoate (n-C18:0)  (cytosol)
   Genes: WP_050522384.1 and WP_050523862.1

3. B-ketoacyl synthetase (n-C18:1)
   Acetyl-CoA + 22 H+ + 8 Malonyl-CoA + 15 Nicotinamide adenine dinucleotide phosphate - reduced → 8 CO2 + 9 Coenzyme A + 7 H2O + 15 Nicotinamide adenine dinucleotide phosphate + Octadecenoate (n-C18:1)  (cytosol)
   Genes: WP_050522384.1 and WP_050523862.1

4. B-ketoacyl synthetase (n-C16:1)
   Acetyl-CoA + 19 H+ + 7 Malonyl-CoA + 13 Nicotinamide adenine dinucleotide phosphate - reduced → 7 CO2 + 8 Coenzyme A + 6 H2O + Hexadecenoate (n-C16:1) + 13 Nicotinamide adenine dinucleotide phosphate  (cytosol)
   Genes: WP_050522384.1 and WP_050523862.1

Genes: WP_050522384.1, WP_050523862.1

Subsystem: Fatty acid synthesis